Cellular respiration > oxidative phosphorylation > cytochrome c reductase complex > peptidase component MPP heterodimer > subunit beta
Setaria italica, MapMan bin assignment (PLAZA 5.0)

Identifier: 2.4.3.3.2
Parent bin: Cellular respiration > oxidative phosphorylation > cytochrome c reductase complex > peptidase component MPP heterodimer

Genes assigned to this bin (2):
- Seita.5G291600
- Seita.9G492900
